A KEGG organism pathway
Organism: Opitutaceae bacterium TAV5 (Prokaryotes > Bacteria > Verrucomicrobiota > unclassified Opitutaceae)
Derived from the reference map by orthology, which does not show that the pathway is active here.

[Genes]
  OPIT5_03740: tRNA-Met [K14230]
  OPIT5_10735: tRNA-Met [K14230]
  OPIT5_23490: tRNA-Met [K14230]
  OPIT5_29870: tRNA-Met [K14230]
  OPIT5_29990: tRNA-Met [K14230]
  dnaK (OPIT5_19990): molecular chaperone DnaK [K04043]
  groEL (OPIT5_19980): molecular chaperone GroEL [K04077; EC 5.6.1.7]
  groEL (OPIT5_29520): molecular chaperone GroEL [K04077; EC 5.6.1.7]

Name of this pathway: Integrated stress response (ISR) signaling pathway - Opitutaceae bacterium TAV5
KEGG pathway obt04156
Class: Cellular Processes > Cell growth and death
